Osmoregulated periplasmic glucan (OPG) biosynthesis in Acetobacter ascendens

Class: Glycan metabolism. Proteins placed by automatic annotation (unreviewed entries).

Other members. Genes: opgH (A4S02_12435, A0A1D8QYM8), A4S02_12430 (A0A1D8QYT3)
